EMBL GEMs Psychroflexus salarius DSM 25661: NAD Metabolism
Organism: Psychroflexus salarius DSM 25661
6 reactions and 6 genes.
The model file names no subsystems; reactions are grouped by the subsystem or pathway that their identifiers have in BiGG, VMH, KEGG or MetaCyc, so a group may be only a fragment of its pathway.

- ATP + Deamino-NAD+ + L-Glutamine + H2O => AMP + L-Glutamate + H+ + NAD+ + Diphosphate in the cytosol. Nicotinate-mononucleotide adenylyltransferase (EC 6.3.5.1), encoded by WP_073192636.1 or WP_073193396.1.
- H2O + NMN => Phosphate + N Ribosylnicotinamide C11H15N2O5 in the cytosol. Nicotinamide ribonucleotide phosphohydrolase (EC 3.1.3.5), encoded by WP_073193206.1 or WP_073193639.1.
- Phosphate + N Ribosylnicotinamide C11H15N2O5 <=> H+ + Nicotinamide + Alpha-D-Ribose 1-phosphate in the cytosol. Purine nucleoside phosphorylase (EC 2.4.2.1), encoded by WP_073191275.1 or WP_073193173.1.
- H+ + Nicotinate + Alpha-D-Ribose 1-phosphate => Phosphate + Nicotinate D-ribonucleoside in the cytosol. Nucleotide phosphatase (EC 2.4.2.1), encoded by WP_073193173.1.
- ATP + Nicotinate D-ribonucleoside => ADP + H+ + Nicotinate D-ribonucleotide in the cytosol. Nicotinate D-ribonucleotide synthase (ATP) (EC 2.7.1.173), no gene assigned.
- H2O + Nicotinate D-ribonucleotide => Phosphate + Nicotinate D-ribonucleoside in the cytosol. 5'-nucleotidase (EC 3.1.3.5), encoded by WP_073193206.1 or WP_073193639.1.

Genes: WP_073192636.1, WP_073193396.1, WP_073193206.1, WP_073193639.1, WP_073193173.1, WP_073191275.1